Disease: mitochondrial complex IV deficiency nuclear type 12
Species: Mus musculus
Database: Rat Genome Database disease ontology annotations
Description: A COX deficiency, benign infantile mitochondrial myopathy that has material basis in homozygous mutation in the PET100 gene on chromosome 19p13.2.
Identifier: DOID:0070498
Synonyms: MC4DN12; PET100-RELATED CONDITION
Parent terms: is a autosomal recessive disease; is a COX deficiency, benign infantile mitochondrial myopathy
Evidence codes: ISO sequence orthology

Genes annotated directly (1):
- Pet100 (PET100 homolog): ISO from OMIM
